Terpenoid backbone biosynthesis in Psychrobacter glaciei
Subsystem of Psychrobacter_glaciei_A27_bc71__testmultiplegenomes_RAST_fbamodel_SEED_model (TheMEMOLab/SalmonMicrobialGenomeAtlas_SMGA), a genome-scale metabolic model of Psychrobacter glaciei. It holds 10 reactions and 6 genes.
The model file names no subsystems; reactions are grouped by the subsystem or pathway that their identifiers have in BiGG, VMH, KEGG or MetaCyc, so a group may be only a fragment of its pathway.

1. 1-Deoxy-D-xylulose-5-phosphate isomeroreductase, EC 1.1.1.267
   NADP + 2-C-methyl-D-erythritol4-phosphate ⇌ NADPH + H+ + 1-deoxy-D-xylulose5-phosphate  (cytosol_0)
   Genes: Psychrobacter_glaciei_A27_bc71__testmultiplegenomes.RAST.CDS.2380

2. 1-hydroxy-2-methyl-2-(E)-butenyl 4-diphosphate reductase (dmpp), EC 1.17.1.2
   NADH + H+ + 1-Hydroxy-2-methyl-2-butenyl 4-diphosphate → H2O + NAD + DMAPP  (cytosol_0)
   Genes: Psychrobacter_glaciei_A27_bc71__testmultiplegenomes.RAST.CDS.2623

3. Dimethylallyl-diphosphate:isopentenyl-diphosphate, EC 2.5.1.1
   Isopentenyldiphosphate + DMAPP → PPi + H+ + Geranyldiphosphate  (cytosol_0)
   Genes: unknown gene

4. Geranyl-diphosphate:isopentenyl-diphosphate geranyltrans-transferase, EC 2.5.1.10
   Isopentenyldiphosphate + Geranyldiphosphate → PPi + H+ + Farnesyldiphosphate  (cytosol_0)
   Genes: Psychrobacter_glaciei_A27_bc71__testmultiplegenomes.RAST.CDS.2861

5. (2E,6E)-farnesyl-diphosphate:isopentenyl-diphosphate farnesyltranstransferase (adding 4 isopentenyl units), EC 2.5.1.30
   4 Isopentenyldiphosphate + Farnesyldiphosphate → 4 H+ + all-trans-Heptaprenyl diphosphate + 4 PPi  (cytosol_0)
   Genes: unknown gene

6. CTP: 2-C-Methyl-D-erythritol 4-phosphate cytidylyltransferase, EC 2.7.7.60
   CTP + 2-C-methyl-D-erythritol4-phosphate → PPi + 4--cytidine5-diphospho-2-C-methyl-D-erythritol  (cytosol_0)
   Genes: Psychrobacter_glaciei_A27_bc71__testmultiplegenomes.RAST.CDS.2457

7. ATP 4 Cytidine 5 diphospho 2 C methyl D erythritol 2 phosphotransferase, EC 2.7.1.148
   ATP + 4--cytidine5-diphospho-2-C-methyl-D-erythritol → ADP + H+ + 2-phospho-4--cytidine5-diphospho-2-C-methyl-D-erythritol  (cytosol_0)
   Genes: Psychrobacter_glaciei_A27_bc71__testmultiplegenomes.RAST.CDS.409

8. 2 Phospho 4 cytidine 5 diphospho 2 C methyl D erythritol CMP lyase cyclizing, EC 4.6.1.12
   2-phospho-4--cytidine5-diphospho-2-C-methyl-D-erythritol ⇌ CMP + 2-C-methyl-D-erythritol2-4-cyclodiphosphate  (cytosol_0)
   Genes: Psychrobacter_glaciei_A27_bc71__testmultiplegenomes.RAST.CDS.1491

9. isopentenyl-diphosphate:NAD(P)+ oxidoreductase, EC 1.17.1.2
   NADPH + H+ + 1-Hydroxy-2-methyl-2-butenyl 4-diphosphate → H2O + NADP + Isopentenyldiphosphate  (cytosol_0)
   Genes: Psychrobacter_glaciei_A27_bc71__testmultiplegenomes.RAST.CDS.2623

10. 2E 6E farnesyl diphosphate isopentenyl diphosphate cistransferase adding 8 isopentenyl units, EC 2.5.1.31
   7 Isopentenyldiphosphate + trans,trans,cis-Geranylgeranyl diphosphate → 7 PPi + Bactoprenyl diphosphate + 7 H+  (cytosol_0)
   Genes: unknown gene